Riboflavin biosynthesis in Pseudonocardia oroxyli

Class: Cofactor biosynthesis. Proteins placed by automatic annotation (unreviewed entries).

Sub-pathway: 2-hydroxy-3-oxobutyl phosphate from D-ribulose 5-phosphate
Step 1 of 1: 3,4-dihydroxy-2-butanone-4-phosphate synthase (EC 4.1.99.12). Genes: SAMN05216377_1238 (A0A1G8CMR8)
  D-ribulose 5-phosphate = (2S)-2-hydroxy-3-oxobutyl phosphate + formate + H(+) [RHEA:18457]
Step 1 of 1: 3,4-dihydroxy-2-butanone-4-phosphate synthase (EC 4.1.99.12); GTP cyclohydrolase II (EC 3.5.4.25). Genes: ribBA (SAMN05216377_103172, A0A1G7I1E7)
  D-ribulose 5-phosphate = (2S)-2-hydroxy-3-oxobutyl phosphate + formate + H(+) [RHEA:18457]
  GTP + 4 H2O = 2,5-diamino-6-hydroxy-4-(5-phosphoribosylamino)-pyrimidine + formate + 2 phosphate + 3 H(+) [RHEA:23704]

Sub-pathway: 5-amino-6-(D-ribitylamino)uracil from GTP
Step 2 of 4: diaminohydroxyphosphoribosylaminopyrimidine deaminase (EC 3.5.4.26); 5-amino-6-(5-phosphoribosylamino)uracil reductase (EC 1.1.1.193). Genes: SAMN05216377_103174 (A0A1G7I1D9)
  2,5-diamino-6-hydroxy-4-(5-phosphoribosylamino)-pyrimidine + H2O + H(+) = 5-amino-6-(5-phospho-D-ribosylamino)uracil + NH4(+) [RHEA:21868]
  5-amino-6-(5-phospho-D-ribitylamino)uracil + NADP(+) = 5-amino-6-(5-phospho-D-ribosylamino)uracil + NADPH + H(+) [RHEA:17845]

Sub-pathway: riboflavin from 2-hydroxy-3-oxobutyl phosphate and 5-amino-6-(D-ribitylamino)uracil
Step 1 of 2: 6,7-dimethyl-8-ribityllumazine synthase (EC 2.5.1.78). Genes: ribH (SAMN05216377_103171, A0A1G7I095)
  (2S)-2-hydroxy-3-oxobutyl phosphate + 5-amino-6-(D-ribitylamino)uracil = 6,7-dimethyl-8-(1-D-ribityl)lumazine + phosphate + 2 H2O + H(+) [RHEA:26152]

Not placed at a step:
Other members. Genes: SAMN05216377_120113 (A0A1G8APB5)
